Organism: Glycine max
Source: MapMan bin assignment (MapMan store resource 533)

Genes assigned to this bin (4):
LOC100815931, LOC100809905, LOC100784900, LOC100819513

MapMan bin: Nutrient uptake > nitrogen assimilation > ammonium assimilation > glutamate synthase activities > NADH-dependent glutamate synthase (NADH-GOGAT)
Identifier: 25.1.4.2.2
Parent bin: Nutrient uptake > nitrogen assimilation > ammonium assimilation > glutamate synthase activities
